# Protein homeostasis > autophagy > phagophore expansion > ATG8-binding cargo receptor activities > cargo receptor protein (ATI3)

Organism: Carpinus fangiana
Source: MapMan bin assignment (PLAZA 5.0)

Genes assigned to this bin (1):
- Cfa019590

Identifier: 19.3.3.1.3
Parent bin: Protein homeostasis > autophagy > phagophore expansion > ATG8-binding cargo receptor activities
